Organism: Sarcoptes scabiei. Proteins placed by automatic annotation (unreviewed entries).

Sub-pathway: L-cysteine from L-homocysteine and L-serine
Step 1 of 2: cystathionine beta-synthase (EC 4.2.1.22). Genes: SSS_3486 (A0A834RGZ6)
  L-homocysteine + L-serine = L,L-cystathionine + H2O [RHEA:10112]

Not placed at a step:
Other members. Genes: SSS_6866 (A0A834R4D5)

Pathway: L-cysteine biosynthesis (amino-acid biosynthesis) in Sarcoptes scabiei.
